Organism: Mus musculus (translated from human by orthology)

Regulation collected from pathway and interaction resources:
1. Ar (Androgen receptor) regulates transcription of [this gene product] [HTRIdb; PMID 20610535]
2. E2f4 (Transcription factor E2F4) regulates transcription of [this gene product] [HTRIdb; PMID 17531812]
3. Binding partners, no direction known: Abl1 [DOMINO, SPIKE; PMID 17474147]; Apc [HINT, SPIKE; PMID 33961781, 20936779]; Fyn [DOMINO, SPIKE; PMID 17474147]; Nck1 [DOMINO, HINT, HPRD, SPIKE; PMID 17474147, 33961781, 9344857]

Target: Nckap5
Identifier: E0CYQ5